# Chromatin organisation > post-translational histone modification

Organism: Trochodendron aralioides
Source: MapMan bin assignment (PLAZA 5.0)

Chromatin organisation > post-translational histone modification > histone acetylation (32):
TAR636G3439 TAR636G3629 TAR376G0125 TAR633G1592 TAR636G0354 TAR381G1690 TAR381G0449 TAR365G1233 TAR625G0616 TAR383G0770 TAR381G1712 TAR381G0924 TAR625G0893 TAR633G2130 TAR626G1553 TAR623G1135 TAR633G1836 TAR362G0006 TAR623G0799 TAR622G0987 TAR381G0408 TAR628G0067 TAR362G0580 TAR633G2086 TAR628G0303
TAR624G0406 TAR626G1203 TAR376G0202 TAR636G2715 TAR254G0001 TAR362G0009 TAR625G0979

Chromatin organisation > post-translational histone modification > histone deacetylation (35):
TAR081G0003, TAR369G0111, TAR369G0885, TAR371G0555, TAR371G0714, TAR374G0190, TAR374G0280, TAR374G0729, TAR375G0932, TAR376G0229, TAR376G0230, TAR381G0382, TAR381G1133, TAR381G1410, TAR381G1718, TAR622G0353, TAR622G0385, TAR622G0805, TAR623G0033, TAR625G0170, TAR625G0433, TAR625G1461, TAR628G1683, TAR628G1701, TAR629G0286,
TAR629G1175, TAR629G1683, TAR629G1686, TAR629G1864, TAR629G3345, TAR633G0649, TAR633G1985, TAR636G1096, TAR636G1346, TAR636G3115

Chromatin organisation > post-translational histone modification > histone lysine methylation (106):
TAR106G0001, TAR362G0138, TAR362G0161, TAR362G0314, TAR362G1171, TAR365G0120, TAR365G0137, TAR365G0596, TAR365G0759, TAR365G0848, TAR369G0562, TAR369G0676, TAR369G1073, TAR371G0021, TAR371G0265, TAR371G0398, TAR371G0513, TAR371G0860, TAR371G1163, TAR371G1265, TAR374G0146, TAR374G0411, TAR374G1451, TAR375G0303, TAR375G0494,
TAR375G0739, TAR375G1034, TAR376G0109, TAR376G0213, TAR376G0330, TAR376G0596, TAR376G1143, TAR381G0118, TAR381G0829, TAR381G0930, TAR381G0984, TAR381G1131, TAR381G1161, TAR381G1211, TAR381G1416, TAR381G1430, TAR381G1498, TAR383G0488, TAR383G0811, TAR383G0892, TAR622G0056, TAR622G0887, TAR622G1349, TAR623G0092, TAR623G0154,
TAR623G0783, TAR623G0835, TAR623G1282, TAR624G0412, TAR624G0463, TAR624G1196, TAR625G0186, TAR625G0972, TAR625G1229, TAR625G1407, TAR625G1450, TAR625G1531, TAR626G0784, TAR626G1105, TAR626G1634, TAR626G1765, TAR627G0339, TAR627G0487, TAR627G0694, TAR627G1072, TAR627G1116, TAR627G1171, TAR628G0306, TAR628G0405, TAR628G0876,
TAR628G1060, TAR629G0757, TAR629G0929, TAR629G1045, TAR629G1180, TAR629G1215, TAR629G1280, TAR629G1422, TAR629G1505, TAR629G2742, TAR629G3215, TAR629G3377, TAR629G3409, TAR629G3465, TAR633G0279, TAR633G0495, TAR633G1184, TAR633G1546, TAR633G2377, TAR633G2428, TAR636G0302, TAR636G0974, TAR636G1802, TAR636G2368, TAR636G2401,
TAR636G2428, TAR636G2436, TAR636G2730, TAR636G2871, TAR636G3404, TAR636G3612

Chromatin organisation > post-translational histone modification > histone arginine methylation (7):
TAR362G0702, TAR365G0782, TAR365G1258, TAR383G0518, TAR383G0926, TAR624G0250, TAR626G0175

Chromatin organisation > post-translational histone modification > histone phosphorylation (15):
TAR374G0747, TAR375G1088, TAR383G0249, TAR623G0617, TAR623G1275, TAR624G1225, TAR624G1310, TAR626G0999, TAR626G1649, TAR633G1110, TAR633G2823, TAR636G0124, TAR636G0136, TAR636G1616, TAR636G2419

Chromatin organisation > post-translational histone modification > PRC1 bifunctional histone ubiquitination and methylation reader complex (33):
- TAR068G0001
- TAR365G0140
- TAR626G1889
- TAR633G2285
- TAR636G1583
- TAR626G0820
- TAR369G0351
- TAR633G2712
- TAR381G1699
- TAR626G0238
- TAR627G0838
- TAR629G3288
- TAR629G1404
- TAR636G2667
- TAR383G0385
- TAR626G0792
- TAR624G1346
- TAR633G1901
- TAR623G0117
- TAR362G0632
- TAR376G0046
- TAR094G0003
- TAR629G0070
- TAR626G0813
- TAR626G1566
- TAR627G0597
- TAR624G0569
- TAR629G3117
- TAR624G1019
- TAR629G2207
- TAR381G1465
- TAR636G0991
- TAR383G0364

Identifier: 12.3
Parent bin: Chromatin organisation
Child terms with annotated genes: Chromatin organisation > post-translational histone modification > histone acetylation (32); Chromatin organisation > post-translational histone modification > histone deacetylation (35); Chromatin organisation > post-translational histone modification > histone lysine methylation (106); Chromatin organisation > post-translational histone modification > histone arginine methylation (7); Chromatin organisation > post-translational histone modification > histone phosphorylation (15); Chromatin organisation > post-translational histone modification > PRC1 bifunctional histone ubiquitination and methylation reader complex (33)
